Regulon: Prupe.5G002300 targets
Species: Prunus persica
Database: PlantRegMap
Method: promoter motif matches that lie in conserved elements or pass the FunTFBS conservation filter

Targets with a functional binding site (FunTFBS) (14):
Prupe.5G157400, Prupe.6G234300, Prupe.7G030200, Prupe.4G287100, Prupe.3G175000, Prupe.2G151200, Prupe.6G281900, Prupe.7G084600, Prupe.8G022400, Prupe.3G124700, Prupe.6G221000, Prupe.2G127800, Prupe.6G310500, Prupe.1G277000

Targets with a motif in a conserved element (37):
Prupe.1G151100, Prupe.1G249600, Prupe.1G282400, Prupe.1G308400, Prupe.1G348700, Prupe.1G358500, Prupe.1G358700, Prupe.1G407600, Prupe.2G111600, Prupe.2G182800, Prupe.2G208900, Prupe.2G302400, Prupe.3G107000, Prupe.3G198900, Prupe.3G214500, Prupe.3G222500, Prupe.3G249300, Prupe.5G007100, Prupe.5G032400, Prupe.5G116300, Prupe.5G166100, Prupe.6G058700, Prupe.6G079500, Prupe.6G085600, Prupe.6G210400,
Prupe.6G268700, Prupe.6G277500, Prupe.6G338500, Prupe.7G142000, Prupe.7G203600, Prupe.7G205300, Prupe.7G239300, Prupe.7G246900, Prupe.8G083600, Prupe.8G133300, Prupe.8G172500, Prupe.8G197500
